CTP biosynthesis via salvage pathway in Pseudoduganella lutea

Class: Pyrimidine metabolism. Proteins placed by automatic annotation (unreviewed entries).

Sub-pathway: CTP from cytidine
Step 1 of 3: uridine/cytidine kinase (EC 2.7.1.48). Genes: udk (EWM63_23110, A0A4V0Z431)
  cytidine + ATP = CMP + ADP + H(+) [RHEA:24674]
  uridine + ATP = UMP + ADP + H(+) [RHEA:16825]
